One subsystem of EMBL GEMs Halomicronema hongdechloris C2206, a genome-scale metabolic model of Halomicronema hongdechloris C2206: 3 reactions and 5 genes.
The model file names no subsystems; reactions are grouped by the subsystem or pathway that their identifiers have in BiGG, VMH, KEGG or MetaCyc, so a group may be only a fragment of its pathway.

1. Ferredoxin---NADP+ reductase, EC 1.18.1.2
   H+ + NADP+ + 2 Reduced ferredoxin <=> NADPH + 2 Oxidized ferredoxin  (cytosol)
   Genes: WP_080805512.1 and WP_080807822.1 and WP_088430398.1

2. Mehler reaction, EC 1.6.3.2
   H+ + NADPH + 0.5 O2 => H2O + NADP+  (cytosol)
   Genes: WP_080810225.1 or WP_088430244.1

3. Succinate dehydrogenase (periplasm)
   Succinate [cytosol] + Plastoquinone [periplasm] => Fumarate [cytosol] + Plastoquinol [periplasm]

Subsystem: Photosynthesis